Reproductive meristem phase change

Organism: Physcomitrella patens
Source: Plant Reactome R-PPA-9608575; GO: vegetative to reproductive phase transition of meristem (GO:0010228)

Inferred computationally, by protein orthology, from the curated rice pathway; names of forms and residue numbers follow that pathway's proteins.

Parent pathway: Reproductive structure development

Steps (the source gives no order):

1. Localization of GAMYB
Inputs: Homologues of GAMYB [cytosol]
Outputs: Homologues of GAMYB [nucleoplasm]
Where:
  Homologues of GAMYB = any of LOC112286244, LOC112292737

2. Conversion of inactive cytokinin to active cytokinin
Inputs: H2O + 9-ribosyl-trans-zeatin 5'-phosphate [cytosol]
Outputs: trans-zeatin [cytosol] + D-ribose 5-phosphate [cytosol]
Catalyst: Homologues of LOG [cytosol], hydrolase activity, hydrolyzing N-glycosyl compounds (EC 3.2.2)
Where:
  D-ribose 5-phosphate = D-ribofuranose 5-phosphate(2-)
  Homologues of LOG = any of LOC112279467, LOC112280895, LOC112290471, LOC112284066, LOC112289702, LOC112290276, LOC112278285, LOC112283336, LOC112277853

3. Localization of AFB2
Inputs: Homologues of AFB2 [cytosol]
Outputs: Homologues of TIR1 [nucleoplasm]
Where:
  Homologues of AFB2 = any of LOC112275914, LOC112273127, LOC112275878
  Homologues of TIR1 = any of LOC112275914, LOC112273127, LOC112275878

4. Localization of TIR1
Inputs: Homologues of AFB2 [cytosol]
Outputs: Homologues of TIR1 [nucleoplasm]

Participating genes (14): LOC112273127, LOC112275878, LOC112275914, LOC112277853, LOC112278285, LOC112279467, LOC112280895, LOC112283336, LOC112284066, LOC112286244, LOC112289702, LOC112290276, LOC112290471, LOC112292737